# Protein homeostasis > ubiquitin-proteasome system > membrane-associated protein degradation > ER-associated protein degradation (ERAD) > HRD1 E3 ubiquitin ligase complex > substrate recruitment component OS9

Organism: Tarenaya hassleriana
Source: MapMan bin assignment (PLAZA 5.0)

Genes assigned to this bin (2):
- THA.LOC104808948
- THA.LOC104815290

Identifier: 19.2.4.2.1.4
Parent bin: Protein homeostasis > ubiquitin-proteasome system > membrane-associated protein degradation > ER-associated protein degradation (ERAD) > HRD1 E3 ubiquitin ligase complex
